Pathway: Tyrosine metabolism - Proteus sp. CD3
KEGG pathway prot00350
Organism: Proteus sp. CD3 (Prokaryotes > Bacteria > Enterobacteria > Proteus)
Genes are placed on KEGG's reference pathway by orthology. The organism may not use every step.
Class: Metabolism > Amino acid metabolism

Reactions
  L-Tyrosine <=> 3-(4-Hydroxyphenyl)pyruvate. L-Tyrosine + 2-Oxoglutarate <=> 3-(4-Hydroxyphenyl)pyruvate + L-Glutamate (R00734, EC 2.6.1.1, 2.6.1.57, 2.6.1.9). Catalysed by aspartate aminotransferase: BTA34_04910; histidinol-phosphate aminotransferase: BTA34_04550, BTA34_08795; aromatic-amino-acid transaminase: BTA34_14980.
  4-Hydroxyphenylacetate => 3,4-Dihydroxyphenylacetate. 4-Hydroxyphenylacetate + Oxygen + NADH + H+ <=> 3,4-Dihydroxyphenylacetate + NAD+ + H2O (R02698, EC 1.14.14.9). Catalysed by flavin reductase (NADH): BTA34_02885.
  Succinate semialdehyde => Succinate. Succinate semialdehyde + NAD+ + H2O <=> Succinate + NADH + H+ (R00713, EC 1.2.1.16). Catalysed by succinate-semialdehyde dehydrogenase / glutarate-semialdehyde dehydrogenase: gabD (BTA34_00035), gabD (BTA34_18180).
  Succinate semialdehyde => Succinate. Succinate semialdehyde + NADP+ + H2O <=> Succinate + NADPH + H+ (R00714, EC 1.2.1.16, 1.2.1.79). Catalysed by succinate-semialdehyde dehydrogenase / glutarate-semialdehyde dehydrogenase: gabD.
  3-Hydroxyphenylacetate => 3,4-Dihydroxyphenylacetate. 3-Hydroxyphenylacetate + Oxygen + NADH + H+ <=> 3,4-Dihydroxyphenylacetate + NAD+ + H2O (R03299, EC 1.14.14.9). Catalysed by flavin reductase (NADH): BTA34_02885.
  3,4-Dihydroxyphenylethyleneglycol <=> 3,4-Dihydroxymandelaldehyde. 3,4-Dihydroxyphenylethyleneglycol + NAD+ <=> 3,4-Dihydroxymandelaldehyde + NADH + H+ (R04880, EC 1.1.1.1). Catalysed by S-(hydroxymethyl)glutathione dehydrogenase / alcohol dehydrogenase: BTA34_03810; acetaldehyde dehydrogenase / alcohol dehydrogenase: BTA34_08915; alcohol dehydrogenase: BTA34_04520.
